A KEGG organism pathway
Organism: Geothrix sp. PMB-07 (Prokaryotes > Bacteria > Acidobacteriota > Geothrix)
Projected from a reference pathway through KEGG orthologs, so not all of it need apply to this organism.

Reactions
* 2-(1,2-Epoxy-1,2-dihydrophenyl)acetyl-CoA <=> 2-Oxepin-2(3H)-ylideneacetyl-CoA (R09837, EC 5.3.3.18). Catalysed by 2-(1,2-epoxy-1,2-dihydrophenyl)acetyl-CoA isomerase: Q9293_04735.
* 3-Oxo-5,6-dehydrosuberyl-CoA => 5-Carboxy-2-pentenoyl-CoA. 3-Oxo-5,6-dehydrosuberyl-CoA + CoA <=> 5-Carboxy-2-pentenoyl-CoA + Acetyl-CoA (R09839, EC 2.3.1.223). Catalysed by 2-(1,2-epoxy-1,2-dihydrophenyl)acetyl-CoA isomerase: Q9293_04735.
* (3S)-3-Hydroxyadipyl-CoA => 3-Oxoadipyl-CoA. (3S)-3-Hydroxyadipyl-CoA + NAD+ <=> 3-Oxoadipyl-CoA + NADH + H+ (R06941, EC 1.1.1.157). Catalysed by 3-hydroxybutyryl-CoA dehydrogenase: Q9293_07105, Q9293_07420, Q9293_09950.
* Phenylpyruvate <=> L-Phenylalanine. L-Phenylalanine + 2-Oxoglutarate <=> Phenylpyruvate + L-Glutamate (R00694, EC 2.6.1.1, 2.6.1.57, 2.6.1.9). Catalysed by aspartate aminotransferase: Q9293_12525; histidinol-phosphate aminotransferase: hisC (Q9293_04240), Q9293_10245; aromatic-amino-acid transaminase: Q9293_01760.
* Phenylpyruvate => 2-Hydroxyphenylacetate. Phenylpyruvate + Oxygen <=> 2-Hydroxyphenylacetate + CO2 (R01372, EC 1.13.11.27). Catalysed by 4-hydroxyphenylpyruvate dioxygenase: hppD (Q9293_02395), hppD (Q9293_16050).
* 2-Phenylacetamide => Phenylacetic acid. 2-Phenylacetamide + H2O <=> Phenylacetic acid + Ammonia (R02540, EC 3.5.1.4). Catalysed by amidase: Q9293_05485.
* L-Phenylalanine => Phenethylamine. L-Phenylalanine <=> Phenethylamine + CO2 (R00699, EC 4.1.1.28). Catalysed by aromatic-L-amino-acid/L-tryptophan decarboxylase: Q9293_12505.
* L-Phenylalanine => L-Tyrosine. Tetrahydrobiopterin + L-Phenylalanine + Oxygen <=> Dihydrobiopterin + L-Tyrosine + H2O (R01795, EC 1.14.16.1). Catalysed by phenylalanine-4-hydroxylase: Q9293_10705.

Compounds on the reference map, across all species
Pyruvate; Acetyl-CoA; Succinate; L-Phenylalanine; L-Tyrosine; Acetaldehyde; Succinyl-CoA; Fumarate; Phenylpyruvate; trans-Cinnamate; Benzoyl-CoA; Phenylacetyl-CoA; 2-Hydroxy-2,4-pentadienoate; Phenylacetaldehyde; 4-Hydroxyphenylacetate; 3-(2-Hydroxyphenyl)propanoate; trans-2-Hydroxycinnamate; alpha-Oxo-benzeneacetic acid; 3-Oxoadipyl-CoA; D-Phenylalanine; 2-Phenylacetamide; 2-Hydroxy-3-phenylpropenoate; N-Acetyl-L-phenylalanine; 4-Hydroxy-2-oxopentanoate; 3-(2,3-Dihydroxyphenyl)propanoate; Phenylacetylglutamine; 2-Hydroxy-6-oxonona-2,4-diene-1,9-dioate; Phenethylamine; 3-Hydroxyphenylacetate; Phenylacetylglycine; Phenyllactate; Phenylpropanoate; 2-Hydroxyphenylacetate; Phenylethyl alcohol; 2,6-Dihydroxyphenylacetate; Phenylacetic acid; 3-(3-Hydroxyphenyl)propanoic acid; cis-3-(Carboxy-ethyl)-3,5-cyclo-hexadiene-1,2-diol; trans-3-Hydroxycinnamate; cis-3-(3-Carboxyethenyl)-3,5-cyclohexadiene-1,2-diol; trans-2,3-Dihydroxycinnamate; 2-Hydroxy-6-ketononatrienedioate; 5-Carboxy-2-pentenoyl-CoA; (3S)-3-Hydroxyadipyl-CoA; Phenylglyoxylyl-CoA; 3-Oxo-5,6-dehydrosuberyl-CoA; 3-Oxo-5,6-dehydrosuberyl-CoA semialdehyde; 2-Oxepin-2(3H)-ylideneacetyl-CoA; 2-(1,2-Epoxy-1,2-dihydrophenyl)acetyl-CoA

The pathway described above: Phenylalanine metabolism - Geothrix sp. PMB-07
KEGG pathway gep00360
Class: Metabolism > Amino acid metabolism

Related pathways
* Glycolysis / Gluconeogenesis; Citrate cycle (TCA cycle); Tyrosine metabolism; Benzoate degradation; Phenylalanine, tyrosine and tryptophan biosynthesis; Styrene degradation
